Malonyl-CoA biosynthesis in Pseudoramibacter porci

Class: Lipid metabolism. Proteins placed by automatic annotation (unreviewed entries).

Sub-pathway: malonyl-CoA from acetyl-CoA
Step 1 of 1: biotin carboxylase (EC 6.3.4.14). Genes: accC (FYJ52_02735, A0A7X2T9A3)
  N(6)-biotinyl-L-lysyl-[protein] + hydrogencarbonate + ATP = N(6)-carboxybiotinyl-L-lysyl-[protein] + ADP + phosphate + H(+) [RHEA:13501]
Step 1 of 1: acetyl-CoA carboxytransferase (EC 2.1.3.15). Genes: accD (FYJ52_02740, A0A7X2T9R8), accA (FYJ52_02745, A0A7X2TAB8)
  N(6)-carboxybiotinyl-L-lysyl-[protein] + acetyl-CoA = N(6)-biotinyl-L-lysyl-[protein] + malonyl-CoA [RHEA:54728]
